Glycolate biosynthesis in Alterirhizorhabdus solaris

Class: Organic acid metabolism. Proteins placed by automatic annotation (unreviewed entries).

Sub-pathway: glycolate from 2-phosphoglycolate
Step 1 of 1: phosphoglycolate phosphatase (EC 3.1.3.18). Genes: gph (FOY91_13125, A0A558R0T3)
  2-phosphoglycolate + H2O = glycolate + phosphate [RHEA:14369]
